EMBL GEMs Campylobacter hepaticus HV10: Citric Acid Cycle
Organism: Campylobacter hepaticus HV10
8 reactions and 7 genes.
The model file names no subsystems; reactions are grouped by the subsystem or pathway that their identifiers have in BiGG, VMH, KEGG or MetaCyc, so a group may be only a fragment of its pathway.

reaction | equation | compartment | EC | gene rule | PMID
FUM: Fumarase | Fumarate + H2O ⇌ L-Malate | cytosol | 4.2.1.2 | fumC | -
MDH: Malate dehydrogenase | L-Malate + NAD+ ⇌ H+ + NADH + Oxaloacetate | cytosol | 1.1.1.37 | A2J15_RS04440 | -
CS: Citrate synthase | Acetyl-CoA + H2O + Oxaloacetate → Citrate + CoA + H+ | cytosol | 2.3.3.3 | A2J15_RS05120 | -
ACONT: Aconitase | Citrate ⇌ Isocitrate | cytosol | 4.2.1.3 | A2J15_RS02625 | -
ACONTb: Aconitase (half-reaction B, Isocitrate hydro-lyase) | Cis-Aconitate + H2O ⇌ Isocitrate | cytosol | 4.2.1.3 | A2J15_RS02625 | -
ICDHyr: Isocitrate dehydrogenase (NADP) | Isocitrate + NADP+ ⇌ 2-Oxoglutarate + CO2 + NADPH | cytosol | 1.1.1.42 | A2J15_RS04445 | -
ACONTa: Aconitase (half-reaction A, Citrate hydro-lyase) | Citrate ⇌ Cis-Aconitate + H2O | cytosol | 4.2.1.3 | A2J15_RS02625 | -
SUCOAS: Succinyl-CoA synthetase (ADP-forming) | ATP + CoA + Succinate ⇌ ADP + Phosphate + Succinyl-CoA | cytosol | 6.2.1.5 | sucD and sucC | -